Pathway: Carbapenem biosynthesis - Flavobacterium galactosidilyticum
KEGG pathway fgc00332
Organism: Flavobacterium galactosidilyticum (Prokaryotes > Bacteria > Bacteroidota > Flavobacterium)
The steps and any description are KEGG's general ones. This genome's genes are matched to them by orthology.
Class: Metabolism > Biosynthesis of other secondary metabolites

[Reactions]
  L-Glutamate => L-Glutamyl 5-phosphate. ATP + L-Glutamate <=> ADP + L-Glutamyl 5-phosphate (R00239, EC 2.7.2.11). Catalysed by glutamate 5-kinase: proB (LNP27_12285).
  L-Glutamyl 5-phosphate => L-Glutamate 5-semialdehyde. L-Glutamate 5-semialdehyde + Orthophosphate + NADP+ <=> L-Glutamyl 5-phosphate + NADPH + H+ (R03313, EC 1.2.1.41). Catalysed by glutamate-5-semialdehyde dehydrogenase: LNP27_12280.
